# Phenylalanine metabolism - Methanocella conradii
KEGG pathway mez00360
Organism: Methanocella conradii (Prokaryotes > Archaea > Methanobacteriota > Methanocella)
Derived from the reference map by orthology, which does not show that the pathway is active here.
Class: Metabolism > Amino acid metabolism

Reactions
- Phenylacetic acid => Phenylacetyl-CoA. ATP + Phenylacetic acid + CoA <=> AMP + Diphosphate + Phenylacetyl-CoA (R02539, EC 6.2.1.30). Catalysed by phenylacetate-CoA ligase: paaK-1 (Mtc_1165), paaK-2 (Mtc_1166), paaK-3 (Mtc_2056).
- (3S)-3-Hydroxyadipyl-CoA => 3-Oxoadipyl-CoA. (3S)-3-Hydroxyadipyl-CoA + NAD+ <=> 3-Oxoadipyl-CoA + NADH + H+ (R06941, EC 1.1.1.157). Catalysed by 3-hydroxybutyryl-CoA dehydrogenase: Mtc_1457.
- Phenylacetyl-CoA => Phenylacetic acid. Phenylacetyl-CoA + H2O <=> Phenylacetic acid + CoA (R09840, EC 3.1.2.-). Catalysed by acyl-CoA thioesterase: Mtc_1463.
- Phenylpyruvate <=> L-Phenylalanine. L-Phenylalanine + 2-Oxoglutarate <=> Phenylpyruvate + L-Glutamate (R00694, EC 2.6.1.1, 2.6.1.9). Catalysed by aspartate aminotransferase: Mtc_1359, Mtc_1379; histidinol-phosphate aminotransferase: hisC (Mtc_1870).

Compounds on the reference map, across all species
Pyruvate; Acetyl-CoA; Succinate; L-Phenylalanine; L-Tyrosine; Acetaldehyde; Succinyl-CoA; Fumarate; Phenylpyruvate; trans-Cinnamate; Benzoyl-CoA; Phenylacetyl-CoA; 2-Hydroxy-2,4-pentadienoate; Phenylacetaldehyde; 4-Hydroxyphenylacetate; 3-(2-Hydroxyphenyl)propanoate; trans-2-Hydroxycinnamate; alpha-Oxo-benzeneacetic acid; 3-Oxoadipyl-CoA; D-Phenylalanine; 2-Phenylacetamide; 2-Hydroxy-3-phenylpropenoate; N-Acetyl-L-phenylalanine; 4-Hydroxy-2-oxopentanoate; 3-(2,3-Dihydroxyphenyl)propanoate; Phenylacetylglutamine; 2-Hydroxy-6-oxonona-2,4-diene-1,9-dioate; Phenethylamine; 3-Hydroxyphenylacetate; Phenylacetylglycine; Phenyllactate; Phenylpropanoate; 2-Hydroxyphenylacetate; Phenylethyl alcohol; 2,6-Dihydroxyphenylacetate; Phenylacetic acid; 3-(3-Hydroxyphenyl)propanoic acid; cis-3-(Carboxy-ethyl)-3,5-cyclo-hexadiene-1,2-diol; trans-3-Hydroxycinnamate; cis-3-(3-Carboxyethenyl)-3,5-cyclohexadiene-1,2-diol; trans-2,3-Dihydroxycinnamate; 2-Hydroxy-6-ketononatrienedioate; 5-Carboxy-2-pentenoyl-CoA; (3S)-3-Hydroxyadipyl-CoA; Phenylglyoxylyl-CoA; 3-Oxo-5,6-dehydrosuberyl-CoA; 3-Oxo-5,6-dehydrosuberyl-CoA semialdehyde; 2-Oxepin-2(3H)-ylideneacetyl-CoA; 2-(1,2-Epoxy-1,2-dihydrophenyl)acetyl-CoA; Polyporic acid; Ascocorynin

Related pathways
- Glycolysis / Gluconeogenesis; Citrate cycle (TCA cycle); Tyrosine metabolism; Benzoate degradation; Phenylalanine, tyrosine and tryptophan biosynthesis
